# Oxidative phosphorylation - Colletes gigas
KEGG pathway cgig00190
Organism: Colletes gigas (Eukaryotes > Animals > Insects > Hymenoptera)
The steps and any description are KEGG's general ones. This genome's genes are matched to them by orthology.
Class: Metabolism > Energy metabolism

## Reactions
* Succinate + Quinone => Fumarate + Hydroquinone. Quinone + Succinate <=> Hydroquinone + Fumarate (R02164, EC 1.3.5.1). Catalysed by succinate dehydrogenase (ubiquinone) flavoprotein subunit: SdhA (122398491), 122398495; succinate dehydrogenase (ubiquinone) iron-sulfur subunit: SdhB (122398389), 122400705; succinate dehydrogenase (ubiquinone) cytochrome b560 subunit: 122400297, 122402166; succinate dehydrogenase (ubiquinone) membrane anchor subunit: SdhD (122400475).
* Ubiquinone + NADH + H+ => Ubiquinol + NAD+. Ubiquinone + NADH + H+ + 4 H+ <=> Ubiquinol + NAD+ + 4 H+ (R11945, EC 7.1.1.2). Catalysed by NADH dehydrogenase (ubiquinone) Fe-S protein 1: ND-75 (122398614); NADH dehydrogenase (ubiquinone) Fe-S protein 2: ND-49 (122395574); NADH dehydrogenase (ubiquinone) Fe-S protein 3: ND-30 (122398392); NADH dehydrogenase (ubiquinone) Fe-S protein 7: 122395219; NADH dehydrogenase (ubiquinone) Fe-S protein 8: ND-23 (122403571); NADH dehydrogenase (ubiquinone) flavoprotein 1: ND-51 (122404888); NADH dehydrogenase (ubiquinone) flavoprotein 2: ND-24 (122399370).
* Ubiquinone + Succinate <=> Ubiquinol + Fumarate (R13223, EC 1.3.5.1). Catalysed by succinate dehydrogenase (ubiquinone) flavoprotein subunit: SdhA, 122398495; succinate dehydrogenase (ubiquinone) iron-sulfur subunit: SdhB, 122400705.

## Other genes on the map
* RFeSP (122404945): cytochrome b-c1 complex subunit Rieske, mitochondrial isoform X1 [K00411; EC 7.1.1.8]
* 122405078: cytochrome b-c1 complex subunit Rieske, mitochondrial-like [K00411; EC 7.1.1.8]
* UQCR-C2 (122402071): ubiquinol-cytochrome c reductase core subunit 2 [K00415]
* UQCR-11 (122396327): ubiquinol-cytochrome c reductase subunit 6 [K00416]
* 122404423: ubiquinol-cytochrome c reductase subunit 7 [K00417]
* UQCR-Q (122397817): ubiquinol-cytochrome c reductase subunit 8 [K00418]
* ox (122398917): ubiquinol-cytochrome c reductase subunit 9 [K00419]
* ATPsynB (122402803): F-type H+-transporting ATPase subunit b [K02127]
* ATPsynC (122402978): F-type H+-transporting ATPase subunit c [K02128]
* ATPsynE (122394809): F-type H+-transporting ATPase subunit e [K02129]
* ATPsynF (122395160): F-type H+-transporting ATPase subunit f [K02130]
* 122400683: F-type H+-transporting ATPase subunit 6 [K02131]
* blw (122394941): F-type H+-transporting ATPase subunit alpha [K02132]
* ATPsynbeta (122400923): ATP synthase subunit beta, mitochondrial isoform X1 [K02133; EC 7.1.2.2]
* ATPsyndelta (122398569): F-type H+-transporting ATPase subunit delta [K02134]
* 122400944: F-type H+-transporting ATPase subunit epsilon [K02135]
* ATPsyngamma (122395551): F-type H+-transporting ATPase subunit gamma [K02136]
* ATPsynO (122397719): F-type H+-transporting ATPase subunit O [K02137]
* 122402104: F-type H+-transporting ATPase subunit d [K02138]
* 122397161: F-type H+-transporting ATPase subunit g [K02140]
* VhaSFD (122401649): V-type H+-transporting ATPase subunit H [K02144]
* 122396943: V-type proton ATPase catalytic subunit A [K02145; EC 7.1.2.2]
* VhaAC39-1 (122403546): V-type H+-transporting ATPase subunit d [K02146]
* Vha55 (122394767): V-type proton ATPase subunit B [K02147]
* Vha44 (122399014): V-type H+-transporting ATPase subunit C [K02148]
* Vha36-1 (122396684): V-type H+-transporting ATPase subunit D [K02149]
* Vha26 (122398684): V-type H+-transporting ATPase subunit E [K02150]
* Vha14-1 (122401168): V-type H+-transporting ATPase subunit F [K02151]
* Vha13 (122395568): V-type H+-transporting ATPase subunit G [K02152]
* 122394739: V-type H+-transporting ATPase subunit e [K02153]
* Vha100-2 (122403059): V-type proton ATPase 116 kDa subunit a1 [K02154]
* Vha100-1 (122405535): V-type proton ATPase 116 kDa subunit a1 isoform X1 [K02154]
* Vha16 (122401494): V-type H+-transporting ATPase 16kDa proteolipid subunit [K02155]
* Cox10 (122395142): protoheme IX farnesyltransferase, mitochondrial isoform X1 [K02257; EC 2.5.1.141]
* Cox11 (122396933): cytochrome c oxidase assembly protein subunit 11 [K02258]
* 122405511: cytochrome c oxidase assembly protein COX15 homolog [K02259; EC 1.17.99.9]
* 122399351: cytochrome c oxidase subunit 4 [K02263]
* COX5A (122398710): cytochrome c oxidase subunit 5a [K02264]
* 122403554: cytochrome c oxidase subunit 5b [K02265]
* 122398302: cytochrome c oxidase subunit 6a [K02266]
* VhaPPA1-1 (122400013): V-type H+-transporting ATPase 21kDa proteolipid subunit [K03661]
* 122405062: V-type H+-transporting ATPase S1 subunit [K03662]
* ND-13A (122403745): NADH dehydrogenase (ubiquinone) Fe-S protein 6 [K03939]
* ND-B8 (122402195): NADH dehydrogenase (ubiquinone) 1 alpha subcomplex subunit 2 [K03946]
* ND-MLRQ (122397717): NADH dehydrogenase (ubiquinone) 1 alpha subcomplex subunit 4 [K03948]
* ND-13B (122398846): NADH dehydrogenase (ubiquinone) 1 alpha subcomplex subunit 5 [K03949]
* ND-B14 (122398257): NADH dehydrogenase (ubiquinone) 1 alpha subcomplex subunit 6 [K03950]
* 122396489: NADH dehydrogenase (ubiquinone) 1 alpha subcomplex subunit 7 [K03951]
* ND-19 (122402505): NADH dehydrogenase (ubiquinone) 1 alpha subcomplex subunit 8 [K03952]
* ND-39 (122402363): NADH dehydrogenase (ubiquinone) 1 alpha subcomplex subunit 9 [K03953]
* ND-42 (122402235): NADH dehydrogenase (ubiquinone) 1 alpha subcomplex subunit 10 [K03954]
* ND-ACP (122400769): NADH dehydrogenase (ubiquinone) 1 alpha/beta subcomplex 1, acyl-carrier protein [K03955]
* Ndufb2 (122395533): NADH dehydrogenase (ubiquinone) 1 beta subcomplex subunit 2 [K03958]
* ND-B12 (122397427): NADH dehydrogenase (ubiquinone) 1 beta subcomplex subunit 3 [K03959]
* ND-B15 (122395526): NADH dehydrogenase (ubiquinone) 1 beta subcomplex subunit 4 [K03960]
* ND-SGDH (122404654): NADH dehydrogenase (ubiquinone) 1 beta subcomplex subunit 5 [K03961]
* ND-B17 (122403604): NADH dehydrogenase (ubiquinone) 1 beta subcomplex subunit 6 [K03962]
* ND-B18 (122395801): NADH dehydrogenase (ubiquinone) 1 beta subcomplex subunit 7 [K03963]
* ND-ASHI (122401014): NADH dehydrogenase (ubiquinone) 1 beta subcomplex subunit 8 [K03964]
* ND-B22 (122401876): NADH dehydrogenase (ubiquinone) 1 beta subcomplex subunit 9 [K03965]
* ND-PDSW (122400163): NADH dehydrogenase (ubiquinone) 1 beta subcomplex subunit 10 [K03966]
* ND-B14.5B (122401488): NADH dehydrogenase (ubiquinone) 1 subunit C2 [K03968]
* CytC (122402258): cytochrome c [K08738]
* NP15.6 (122395198): NADH dehydrogenase (ubiquinone) 1 beta subcomplex subunit 11 [K11351]
* ND-B17.2 (122403602): NADH dehydrogenase (ubiquinone) 1 alpha subcomplex subunit 12 [K11352]
* ND-B16.6 (122397298): NADH dehydrogenase (ubiquinone) 1 alpha subcomplex subunit 13 [K11353]
* Nurf-38 (122398058): inorganic pyrophosphatase isoform X1 [K11726; EC 3.6.1.1]

## Modules complete in this genome
* Succinate dehydrogenase (ubiquinone) (M00148)
* V-type ATPase, eukaryotes (M00160)
